Photosynthesis > photophosphorylation > photosystem II > LHC-II complex
Eragrostis curvula, MapMan bin assignment (PLAZA 5.0)

Identifier: 1.1.1.1
Parent bin: Photosynthesis > photophosphorylation > photosystem II
Child terms with annotated genes: Photosynthesis > photophosphorylation > photosystem II > LHC-II complex > component LHCb1/2/3 (5); Photosynthesis > photophosphorylation > photosystem II > LHC-II complex > component LHCb4 (1); Photosynthesis > photophosphorylation > photosystem II > LHC-II complex > component LHCb5 (2); Photosynthesis > photophosphorylation > photosystem II > LHC-II complex > component LHCb6 (2); Photosynthesis > photophosphorylation > photosystem II > LHC-II complex > component LHCq (1)

Photosynthesis > photophosphorylation > photosystem II > LHC-II complex > component LHCb1/2/3 (5):
EJB05_23143, EJB05_11786, EJB05_17162, EJB05_05812, EJB05_53985

Photosynthesis > photophosphorylation > photosystem II > LHC-II complex > component LHCb4 (1):
EJB05_11811

Photosynthesis > photophosphorylation > photosystem II > LHC-II complex > component LHCb5 (2):
EJB05_28525, EJB05_50835

Photosynthesis > photophosphorylation > photosystem II > LHC-II complex > component LHCb6 (2):
EJB05_56476 EJB05_37675

Photosynthesis > photophosphorylation > photosystem II > LHC-II complex > component LHCq (1):
EJB05_06492
